A KEGG organism pathway
Organism: Gallibacterium anatis (Prokaryotes > Bacteria > other Gammaproteobacteria > Gallibacterium)
Derived from the reference map by orthology, which does not show that the pathway is active here.

## Reaction sequence 1 (genes listed for only part of it)
(1) Palmitoyl-CoA => trans-Hexadec-2-enoyl-CoA. Reaction R01279. No gene is listed for this step.
(2) trans-Hexadec-2-enoyl-CoA <=> (S)-3-Hydroxyhexadecanoyl-CoA. (S)-3-Hydroxyhexadecanoyl-CoA <=> trans-Hexadec-2-enoyl-CoA + H2O (R04738, EC 4.2.1.17). Catalysed by 3-hydroxyacyl-CoA dehydrogenase / enoyl-CoA hydratase / 3-hydroxybutyryl-CoA epimerase: UMN179_01473.
(3) (S)-3-Hydroxyhexadecanoyl-CoA <=> 3-Oxopalmitoyl-CoA. (S)-3-Hydroxyhexadecanoyl-CoA + NAD+ <=> 3-Oxopalmitoyl-CoA + NADH + H+ (R04737, EC 1.1.1.35). Catalysed by 3-hydroxyacyl-CoA dehydrogenase / enoyl-CoA hydratase / 3-hydroxybutyryl-CoA epimerase: UMN179_01473.
(4) 3-Oxopalmitoyl-CoA <=> Tetradecanoyl-CoA + Acetyl-CoA. Tetradecanoyl-CoA + Acetyl-CoA <=> CoA + 3-Oxopalmitoyl-CoA (R03991, EC 2.3.1.16). Catalysed by acetyl-CoA acyltransferase: UMN179_01472.
(5) Tetradecanoyl-CoA => trans-Tetradec-2-enoyl-CoA. Reaction R03990. No gene is listed for this step.
(6) trans-Tetradec-2-enoyl-CoA <=> (S)-3-Hydroxytetradecanoyl-CoA. (S)-3-Hydroxytetradecanoyl-CoA <=> trans-Tetradec-2-enoyl-CoA + H2O (R04740, EC 4.2.1.17). Catalysed by 3-hydroxyacyl-CoA dehydrogenase / enoyl-CoA hydratase / 3-hydroxybutyryl-CoA epimerase: UMN179_01473.
(7) (S)-3-Hydroxytetradecanoyl-CoA <=> 3-Oxotetradecanoyl-CoA. (S)-3-Hydroxytetradecanoyl-CoA + NAD+ <=> 3-Oxotetradecanoyl-CoA + NADH (R04739, EC 1.1.1.35). Catalysed by 3-hydroxyacyl-CoA dehydrogenase / enoyl-CoA hydratase / 3-hydroxybutyryl-CoA epimerase: UMN179_01473.
(8) 3-Oxotetradecanoyl-CoA <=> Lauroyl-CoA + Acetyl-CoA. Lauroyl-CoA + Acetyl-CoA <=> CoA + 3-Oxotetradecanoyl-CoA (R03858, EC 2.3.1.16). Catalysed by acetyl-CoA acyltransferase: UMN179_01472.
(9) Lauroyl-CoA => 2-trans-Dodecenoyl-CoA. Reaction R03857. No gene is listed for this step.
(10) 2-trans-Dodecenoyl-CoA <=> (S)-3-Hydroxydodecanoyl-CoA. (S)-3-Hydroxydodecanoyl-CoA <=> 2-trans-Dodecenoyl-CoA + H2O (R04170, EC 4.2.1.17). Catalysed by 3-hydroxyacyl-CoA dehydrogenase / enoyl-CoA hydratase / 3-hydroxybutyryl-CoA epimerase: UMN179_01473.
(11) (S)-3-Hydroxydodecanoyl-CoA <=> 3-Oxododecanoyl-CoA. (S)-3-Hydroxydodecanoyl-CoA + NAD+ <=> 3-Oxododecanoyl-CoA + NADH + H+ (R04741, EC 1.1.1.35). Catalysed by 3-hydroxyacyl-CoA dehydrogenase / enoyl-CoA hydratase / 3-hydroxybutyryl-CoA epimerase: UMN179_01473.
(12) 3-Oxododecanoyl-CoA <=> Decanoyl-CoA + Acetyl-CoA. Decanoyl-CoA + Acetyl-CoA <=> CoA + 3-Oxododecanoyl-CoA (R04742, EC 2.3.1.16). Catalysed by acetyl-CoA acyltransferase: UMN179_01472.
(13) Decanoyl-CoA => trans-Dec-2-enoyl-CoA. Reaction R04754. No gene is listed for this step.
(14) trans-Dec-2-enoyl-CoA <=> (S)-Hydroxydecanoyl-CoA. (S)-Hydroxydecanoyl-CoA <=> trans-Dec-2-enoyl-CoA + H2O (R04744, EC 4.2.1.17). Catalysed by 3-hydroxyacyl-CoA dehydrogenase / enoyl-CoA hydratase / 3-hydroxybutyryl-CoA epimerase: UMN179_01473.
(15) (S)-Hydroxydecanoyl-CoA <=> 3-Oxodecanoyl-CoA. Reaction R04743. No gene is listed for this step.
(16) 3-Oxodecanoyl-CoA <=> Octanoyl-CoA + Acetyl-CoA. Octanoyl-CoA + Acetyl-CoA <=> CoA + 3-Oxodecanoyl-CoA (R03778, EC 2.3.1.16). Catalysed by acetyl-CoA acyltransferase: UMN179_01472.
(17) Octanoyl-CoA => trans-Oct-2-enoyl-CoA. Reaction R03777. No gene is listed for this step.
(18) trans-Oct-2-enoyl-CoA <=> (S)-3-Hydroxyoctanoyl-CoA. (S)-3-Hydroxyoctanoyl-CoA <=> trans-Oct-2-enoyl-CoA + H2O (R04746, EC 4.2.1.17). Catalysed by 3-hydroxyacyl-CoA dehydrogenase / enoyl-CoA hydratase / 3-hydroxybutyryl-CoA epimerase: UMN179_01473.
(19) (S)-3-Hydroxyoctanoyl-CoA <=> 3-Oxooctanoyl-CoA. (S)-3-Hydroxyoctanoyl-CoA + NAD+ <=> 3-Oxooctanoyl-CoA + NADH + H+ (R04745, EC 1.1.1.35). Catalysed by 3-hydroxyacyl-CoA dehydrogenase / enoyl-CoA hydratase / 3-hydroxybutyryl-CoA epimerase: UMN179_01473.
(20) 3-Oxooctanoyl-CoA <=> Hexanoyl-CoA + Acetyl-CoA. Hexanoyl-CoA + Acetyl-CoA <=> CoA + 3-Oxooctanoyl-CoA (R04747, EC 2.3.1.16). Catalysed by acetyl-CoA acyltransferase: UMN179_01472.
(21) Hexanoyl-CoA => trans-Hex-2-enoyl-CoA. Reaction R04751. No gene is listed for this step.
(22) trans-Hex-2-enoyl-CoA <=> (S)-Hydroxyhexanoyl-CoA. (S)-Hydroxyhexanoyl-CoA <=> trans-Hex-2-enoyl-CoA + H2O (R04749, EC 4.2.1.17). Catalysed by 3-hydroxyacyl-CoA dehydrogenase / enoyl-CoA hydratase / 3-hydroxybutyryl-CoA epimerase: UMN179_01473.
(23) (S)-Hydroxyhexanoyl-CoA <=> 3-Oxohexanoyl-CoA. (S)-Hydroxyhexanoyl-CoA + NAD+ <=> 3-Oxohexanoyl-CoA + NADH + H+ (R04748, EC 1.1.1.35). Catalysed by 3-hydroxyacyl-CoA dehydrogenase / enoyl-CoA hydratase / 3-hydroxybutyryl-CoA epimerase: UMN179_01473.
(24) 3-Oxohexanoyl-CoA <=> Butanoyl-CoA + Acetyl-CoA. Acetyl-CoA + Butanoyl-CoA <=> CoA + 3-Oxohexanoyl-CoA (R01177, EC 2.3.1.16). Catalysed by acetyl-CoA acyltransferase: UMN179_01472.
(25) Butanoyl-CoA => Crotonoyl-CoA. Reaction R01175. No gene is listed for this step.
(26) Crotonoyl-CoA <=> (S)-3-Hydroxybutanoyl-CoA. (S)-3-Hydroxybutanoyl-CoA <=> Crotonoyl-CoA + H2O (R03026, EC 4.2.1.17). Catalysed by 3-hydroxyacyl-CoA dehydrogenase / enoyl-CoA hydratase / 3-hydroxybutyryl-CoA epimerase: UMN179_01473.
(27) (S)-3-Hydroxybutanoyl-CoA <=> Acetoacetyl-CoA. (S)-3-Hydroxybutanoyl-CoA + NAD+ <=> Acetoacetyl-CoA + NADH + H+ (R01975, EC 1.1.1.35). Catalysed by 3-hydroxyacyl-CoA dehydrogenase / enoyl-CoA hydratase / 3-hydroxybutyryl-CoA epimerase: UMN179_01473.
(28) Acetoacetyl-CoA <=> Acetyl-CoA. 2 Acetyl-CoA <=> CoA + Acetoacetyl-CoA (R00238, EC 2.3.1.16). Catalysed by acetyl-CoA acyltransferase: UMN179_01472.

## Further reactions
Hexadecanoic acid <=> Palmitoyl-CoA. ATP + Hexadecanoic acid + CoA <=> AMP + Palmitoyl-CoA + Diphosphate (R01280, EC 6.2.1.3). Catalysed by long-chain-fatty-acid---CoA ligase: UMN179_00122, UMN179_02152.
(S)-3-Hydroxybutanoyl-CoA <=> (R)-3-Hydroxybutanoyl-CoA (R03276, EC 5.1.2.3). Catalysed by 3-hydroxyacyl-CoA dehydrogenase / enoyl-CoA hydratase / 3-hydroxybutyryl-CoA epimerase: UMN179_01473.
Primary alcohol <=> Aldehyde. Primary alcohol + NAD+ <=> Aldehyde + NADH + H+ (R00623, EC 1.1.1.1). Catalysed by acetaldehyde dehydrogenase / alcohol dehydrogenase: UMN179_01404.
Aldehyde <=> Fatty acid. Aldehyde + NAD+ + H2O <=> Fatty acid + NADH + H+ (R00631, EC 1.2.1.3). Catalysed by aldehyde dehydrogenase (NAD+): UMN179_01656.

This pathway is Fatty acid degradation - Gallibacterium anatis.
KEGG pathway gan00071
Class: Metabolism > Lipid metabolism

## Modules complete in this genome
beta-Oxidation, acyl-CoA synthesis (M00086)
